Selenocysteinyl-tRNA(Sec) biosynthesis in Natrinema altunense JCM 12890

Class: Aminoacyl-tRNA biosynthesis. Proteins placed by automatic annotation (unreviewed entries).

Sub-pathway: L-seryl-tRNA(Sec) from L-serine and tRNA(Sec)
Step 1 of 1: serine--tRNA ligase (EC 6.1.1.11). Genes: serS (C485_15170, L9ZDZ8)
  tRNA(Ser) + L-serine + ATP = L-seryl-tRNA(Ser) + AMP + diphosphate + H(+) [RHEA:12292]
  tRNA(Sec) + L-serine + ATP = L-seryl-tRNA(Sec) + AMP + diphosphate + H(+) [RHEA:42580]
